Pathway: Xylene degradation - Streptomyces alfalfae
KEGG pathway ssia00622
Organism: Streptomyces alfalfae (Prokaryotes > Bacteria > Actinomycetota > Streptomyces)
Projected from a reference pathway through KEGG orthologs, so not all of it need apply to this organism.
Class: Metabolism > Xenobiotics biodegradation and metabolism

Reactions
4-Methylbenzyl alcohol => p-Tolualdehyde. 4-Methylbenzyl alcohol + NAD+ <=> p-Tolualdehyde + NADH + H+ (R05282, EC 1.1.1.90). Catalysed by aryl-alcohol dehydrogenase: A7J05_34200.
2-Methylbenzyl alcohol => 2-Methylbenzaldehyde. 2-Methylbenzyl alcohol + NAD+ <=> 2-Methylbenzaldehyde + NADH + H+ (R05348, EC 1.1.1.90). Catalysed by aryl-alcohol dehydrogenase: A7J05_34200.
3-Methylbenzyl alcohol => 3-Methylbenzaldehyde. 3-Methylbenzyl alcohol + NAD+ <=> 3-Methylbenzaldehyde + NADH + H+ (R05347, EC 1.1.1.90). Catalysed by aryl-alcohol dehydrogenase: A7J05_34200.
2-Hydroxy-5-methyl-cis,cis-muconate <=> 2-Oxo-5-methyl-cis-muconate (R05389, EC 5.3.2.6). Catalysed by 4-oxalocrotonate tautomerase: A7J05_11120.
